Organism: Christiangramia fulva. Proteins placed by automatic annotation (unreviewed entries).

Sub-pathway: UDP from UMP (UMPK route)
Step 1 of 1: UMP kinase (EC 2.7.4.22). Genes: pyrH (C7S20_08045, A0A2R3Z4Q8)
  UMP + ATP = UDP + ADP [RHEA:24400]

Sub-pathway: CTP from UDP
Step 2 of 2: CTP synthase (glutamine hydrolyzing) (EC 6.3.4.2). Genes: pyrG (C7S20_11810, A0A2R3Z6R1)
  UTP + L-glutamine + ATP + H2O = CTP + L-glutamate + ADP + phosphate + 2 H(+) [RHEA:26426]
  UTP + NH4(+) + ATP = CTP + ADP + phosphate + 2 H(+) [RHEA:16597]
  L-glutamine + H2O = L-glutamate + NH4(+) [RHEA:15889]

Pathway: CTP biosynthesis via de novo pathway (pyrimidine metabolism) in Christiangramia fulva.
